AGORA2 Escherichia coli ERR2221113: Starch and sucrose metabolism
Organism: Escherichia coli ERR2221113
20 reactions and 16 genes.

- Maltose + maltotriose → D-glucose + Maltotetraose in the cytosol. Amylomaltase (maltotriose) (EC 2.4.1.25), encoded by ERR2221113.contigs.RAST.CDS.4352. MetaNetX MNXR94163.
- Maltose + phosphate ⇌ beta D-Glucose 1-phosphate + D-glucose in the cytosol. Maltose phosphorylase (EC 2.4.1.8), encoded by ERR2221113.contigs.RAST.CDS.2495 and ERR2221113.contigs.RAST.CDS.2495. MetaNetX MNXR93724.
- phosphate + Trehalose ⇌ beta D-Glucose 1-phosphate + D-glucose in the cytosol. alpha,alpha-Trehalose:orthophosphate beta-D-glucosyltransferase (EC 2.4.1.64), encoded by ERR2221113.contigs.RAST.CDS.2495 and ERR2221113.contigs.RAST.CDS.2495. MetaNetX MNXR93767.
- Maltose + Maltotetraose → D-glucose + maltopentaose in the cytosol. Amylomaltase (maltotetraose) (EC 2.4.1.25), encoded by ERR2221113.contigs.RAST.CDS.4352. MetaNetX MNXR94164.
- Maltose + maltopentaose → D-glucose + Maltohexaose in the cytosol. Amylomaltase (maltopentaose) (EC 2.4.1.25), encoded by ERR2221113.contigs.RAST.CDS.4352. MetaNetX MNXR94165.
- Maltose + Maltohexaose → D-glucose + maltoheptaose in the cytosol. Amylomaltase (maltohexaose) (EC 2.4.1.25), encoded by ERR2221113.contigs.RAST.CDS.4352. MetaNetX MNXR94166.
- maltoheptaose + phosphate ⇌ D-Glucose 1-phosphate + Maltohexaose in the cytosol. Maltodextrin phosphorylase (maltoheptaose) (EC 2.4.1.1), encoded by ERR2221113.contigs.RAST.CDS.4351. MetaNetX MNXR39736.
- maltopentaose + phosphate ⇌ D-Glucose 1-phosphate + Maltotetraose in the cytosol. Maltodextrin phosphorylase (maltopentaose) (EC 2.4.1.1), encoded by ERR2221113.contigs.RAST.CDS.4351. MetaNetX MNXR83380.
- Maltohexaose + phosphate ⇌ D-Glucose 1-phosphate + maltopentaose in the cytosol. Maltodextrin phosphorylase (maltohexaose) (EC 2.4.1.1), encoded by ERR2221113.contigs.RAST.CDS.4351. MetaNetX MNXR39735.
- cellobiose + H2O ⇌ 2 beta D-glucose in the cytosol. 1,4-beta-D-Glucan glucohydrolase, reversible (EC 3.2.1.21), encoded by ERR2221113.contigs.RAST.CDS.3972. MetaNetX MNXR14507.
- ADP alpha-D-glucoside(2-) → ADP + Glycogen + H+ in the cytosol. glycogen synthase (ADPGlc) (EC 2.4.1.21), encoded by ERR2221113.contigs.RAST.CDS.4337. MetaNetX MNXR80378.
- Glycogen + phosphate → D-Glucose 1-phosphate in the cytosol. glycogen phosphorylase, encoded by ERR2221113.contigs.RAST.CDS.4351 or ERR2221113.contigs.RAST.CDS.4338. MetaNetX MNXR93939.
- H2O + Maltose → 2 D-glucose in the cytosol. Alpha-Glucosidase (EC 3.2.1.20), encoded by ERR2221113.contigs.RAST.CDS.1632. KEGG R00028; MetaNetX MNXR101350.
- H2O + Maltose 6-phosphate → D-Glucose 6-phosphate + D-glucose in the cytosol. maltose-6-phosphate hydrolase (EC 3.2.1.122), encoded by ERR2221113.contigs.RAST.CDS.1106 or ERR2221113.contigs.RAST.CDS.1105. MetaNetX MNXR93691.
- D-Glucose 6-phosphate + UDPglucose → H+ + alpha,alpha-Trehalose 6-phosphate + UDP in the cytosol. alpha,alpha-trehalose-phosphate synthase (UDP-forming) (EC 2.4.1.15), encoded by ERR2221113.contigs.RAST.CDS.1890. MetaNetX MNXR69996.
- H2O + alpha,alpha-Trehalose 6-phosphate → D-Glucose 6-phosphate + D-glucose in the cytosol. trehalose-6-phosphate hydrolase (EC 3.2.1.93), encoded by ERR2221113.contigs.RAST.CDS.3057. MetaNetX MNXR93690.
- H2O + alpha,alpha-Trehalose 6-phosphate → phosphate + Trehalose in the cytosol. trehalose-phosphatase (EC 3.1.3.12), encoded by ERR2221113.contigs.RAST.CDS.1889. MetaNetX MNXR5121.
- H2O + Trehalose → 2 D-glucose in the cytosol. Alpha, Alpha-Trehalase (EC 3.2.1.28), encoded by ERR2221113.contigs.RAST.CDS.865 or ERR2221113.contigs.RAST.CDS.1300. KEGG R06103; MetaNetX MNXR95163.
- Acetyl-CoA + Maltose ⇌ Acetyl-maltose + CoA in the cytosol. maltose O-acetyltransferase (EC 2.3.1.79), encoded by ERR2221113.contigs.RAST.CDS.1692. MetaNetX MNXR3392.
- H2O + UDPglucose → D-Glucose 1-phosphate + 2 H+ + UMP in the cytosol. UDPglucose Pyrophosphohydrolase (EC 3.6.1.45, 3.6.1.8, 3.6.1.9), encoded by ERR2221113.contigs.RAST.CDS.1713. KEGG R00287; MetaNetX MNXR105070.